Carbamoyl phosphate degradation in Isobaculum melis

Class: Metabolic intermediate metabolism. Proteins placed by automatic annotation (unreviewed entries).

Sub-pathway: CO(2) and NH(3) from carbamoyl phosphate
Step 1 of 1: carbamate kinase (EC 2.7.2.2). Genes: SAMN04488559_10122 (A0A1H9PNR6), SAMN04488559_101146 (A0A1H9PUE3), SAMN04488559_102101 (A0A1H9QIK0)
  hydrogencarbonate + NH4(+) + ATP = carbamoyl phosphate + ADP + H2O + H(+) [RHEA:10152]
